AMP biosynthesis via salvage pathway in Longimycelium tulufanense

Class: Purine metabolism. Proteins placed by automatic annotation (unreviewed entries).

Sub-pathway: AMP from ADP
Step 1 of 1: adenylate kinase (EC 2.7.4.3). Genes: adk (GCM10012275_23280, A0A8J3CDX7)
  AMP + ATP = 2 ADP [RHEA:12973]

Sub-pathway: AMP from adenine
Step 1 of 1: adenine phosphoribosyltransferase (EC 2.4.2.7). Genes: apt (GCM10012275_48590, A0A8J3FVX4)
  AMP + diphosphate = 5-phospho-alpha-D-ribose 1-diphosphate + adenine [RHEA:16609]
